A KEGG organism pathway
Organism: Halorientalis pallida MBLA0170
Projected from a reference pathway through KEGG orthologs, so not all of it need apply to this organism.
Only part of this genome's gene assignments is listed here.

[Reactions]
- L-Aspartate => beta-Alanine. L-Aspartate <=> beta-Alanine + CO2 (R00489, EC 4.1.1.11). Catalysed by tyrosine decarboxylase / aspartate 1-decarboxylase: mfnA (ACOZ4N_10580).

The pathway described above: Pantothenate and CoA biosynthesis - Halorientalis pallida MBLA0170
KEGG pathway hpal00770
Class: Metabolism > Metabolism of cofactors and vitamins
